EMBL GEMs Vibrio tasmaniensis LGP32: Methionine Metabolism
Organism: Vibrio tasmaniensis LGP32
19 reactions and 17 genes.
The model file names no subsystems; reactions are grouped by the subsystem or pathway that their identifiers have in BiGG, VMH, KEGG or MetaCyc, so a group may be only a fragment of its pathway.

- Acetyl-CoA + L-Homoserine <-> CoA + O Acetyl L homoserine in the cytosol. Homoserine O trans acetylase (EC 2.3.1.31), encoded by WP_012604165.1.
- Hydrogen sulfide + O Acetyl L homoserine -> Acetate + H+ + L-Homocysteine in the cytosol. O acetylhomoserine  thiol  lyase (EC 2.5.1.49), encoded by WP_012603180.1 or WP_012604165.1.
- S-Adenosyl-L-methionine + L-Homocysteine -> S-Adenosyl-L-homocysteine + H+ + L-Methionine in the cytosol. Homocysteine S-methyltransferase (EC 2.1.1.10), encoded by WP_041473015.1.
- S-Adenosyl-L-homocysteine + H2O -> Adenine + S-Ribosyl-L-homocysteine in the cytosol. S-adenosylhomocysteine nucleosidase (EC 3.2.2.9), encoded by WP_012603226.1.
- S-Ribosyl-L-homocysteine -> 4,5-dihydroxy-2,3-pentanedione + L-Homocysteine in the cytosol. S-ribosylhomocysteine cleavage enzyme (EC 4.4.1.21), encoded by WP_012604752.1.
- 4,5-dihydroxy-2,3-pentanedione -> H2O + 4-hydroxy-5-methyl-3(2H)-furanone in the cytosol. 4,5-dihydroxy-2,3-pentanedione cyclization (spontaneous), spontaneous (no gene).
- 5-Methyltetrahydrofolate + L-Homocysteine -> H+ + L-Methionine + 5,6,7,8-Tetrahydrofolate in the cytosol. Methionine synthase (EC 2.1.1.13), encoded by WP_012603124.1 or WP_012603653.1.
- ATP + H2O + L-Methionine -> S-Adenosyl-L-methionine + Phosphate + Diphosphate in the cytosol. Methionine adenosyltransferase (EC 2.5.1.6), encoded by metK.
- S-Adenosyl-L-methionine + Cytosine <-> S-Adenosyl-L-homocysteine + H+ + 5-Methylcytosine in the cytosol. Cytosine 5 methyltransferase (EC 2.1.1.37), no gene assigned.
- H2O + L-Methionine -> 2-Oxobutanoate + Ammonium + Methanethiol in the cytosol. Methionine g lyase (EC 4.4.1.11), encoded by WP_012604165.1.
- Hydrogen peroxide + L-Methionine -> H2O + L-Methionine Sulfoxide in the cytosol. Methionine oxidation (spontaneous), spontaneous (no gene).
- L-Methionine Sulfoxide + Reduced thioredoxin -> H2O + L-Methionine + Oxidized thioredoxin in the cytosol. L-methionine-S-oxide reductase (EC 1.8.4.14), encoded by WP_012600351.1 or (trxA and WP_012604883.1) or (WP_012600605.1 and WP_012604883.1).
- Hydrogen peroxide + L-Methionine -> H2O + L-methionine-R-sulfoxide in the cytosol. Methionine oxidation 2 (spontaneous), spontaneous (no gene).
- L-methionine-R-sulfoxide + Reduced thioredoxin -> H2O + L-Methionine + Oxidized thioredoxin in the cytosol. L-methionine-R-sulfoxide reductase (EC 1.8.4.14), encoded by WP_012600351.1 or (trxA and WP_009848657.1) or (WP_009848657.1 and WP_012600605.1).
- 5-Methyltetrahydrofolate + L-Homocysteine -> L-Methionine + 5,6,7,8-Tetrahydrofolate in the cytosol. METS (EC 2.1.1.13), encoded by WP_012603124.1 or WP_012603653.1.
- L-Homoserine + Succinyl-CoA -> CoA + O-Succinyl-L-homoserine in the cytosol. Homoserine O-succinyltransferase (EC 2.3.1.46), encoded by metA.
- L-Cysteine + O-Succinyl-L-homoserine -> L-Cystathionine + H+ + Succinate in the cytosol. O-succinylhomoserine lyase (L-cysteine) (EC 2.5.1.48), encoded by WP_029223750.1.
- L-Cystathionine + H2O -> L-Homocysteine + Ammonium + Pyruvate in the cytosol. Cystathionine b-lyase (EC 4.4.1.8), encoded by WP_012604352.1 or WP_041473186.1.
- Hydrogen sulfide + O-Succinyl-L-homoserine -> H+ + L-Homocysteine + Succinate in the cytosol. O-succinylhomoserine lyase (H2S) (EC 2.5.1.48), encoded by WP_012604165.1.